Asparagine biosynthesis in Sulfidibacter corallicola M133

Genome GCF_017498545.1 (Acidobacteriota); 1 of 2 orthologous groups present.

- AsnB, Asparagine synthetase B (glutamine-hydrolyzing) (COG0367; EC 6.3.5.4): J3U87_RS03560 (WP_237381654.1, 643 aa), J3U87_RS08480 (WP_237382609.1, 625 aa), J3U87_RS10225 (WP_237382946.1, 635 aa), J3U87_RS15190 (WP_237383901.1, 629 aa), J3U87_RS22600 (WP_237378041.1, 447 aa), J3U87_RS22785 (WP_237378075.1, 640 aa), J3U87_RS29255 (WP_237379334.1, 612 aa)
  L-aspartate + L-glutamine + ATP + H2O = L-asparagine + L-glutamate + AMP + diphosphate + H(+)
Not found in this genome: AsnA (COG2502)
